Organism: Entamoeba invadens IP1. Proteins placed by automatic annotation (unreviewed entries).

Member: aldose 1-epimerase (EC 5.1.3.3). Genes: EIN_313270 (A0A0A1UFS7)
  alpha-D-glucose = beta-D-glucose [RHEA:10264]

Pathway: hexose metabolism (carbohydrate metabolism) in Entamoeba invadens IP1.
